One subsystem of Gut microbiome atlas model msp_1145, a genome-scale metabolic model of unclassified Lachnospiraceae (metagenomic species pangenome msp_1145): 3 reactions.
The model file names no subsystems; reactions are grouped by the subsystem or pathway that their identifiers have in BiGG, VMH, KEGG or MetaCyc, so a group may be only a fragment of its pathway.

1. D-Fructose 6-phosphate:D-glyceraldehyde-3-phosphate glycolaldehyde, EC 2.2.1.1
   D-fructose-6-phosphate + Glyceraldehyde3-phosphate <=> D-Xylulose5-phosphate + D-Erythrose4-phosphate  (cytosol)

2. Sedoheptulose 1,7-bisphosphate D-glyceraldehyde-3-phosphate-lyase, EC 4.1.2.13
   Sedoheptulose 1,7-bisphosphate <=> Glycerone-phosphate + D-Erythrose4-phosphate  (cytosol)

3. ATP:sedoheptulose 7-phosphate, EC 2.7.1.14
   ATP + Volemulose => ADP + Sedoheptulose7-phosphate  (cytosol)

Subsystem: Carbon fixation in photosynthetic organisms